Organism: Chlamydomonas reinhardtii
Source: MapMan bin assignment (MapMan 3, JGI v5.5)

Genes assigned to this bin (1):
- CHLRE_07g342150v5 (uncharacterized protein)

MapMan bin: tetrapyrrole synthesis > glu-tRNA reductase
Identifier: 19.2
Parent bin: tetrapyrrole synthesis
